Phospholipid metabolism in Lepeophtheirus salmonis

Class: Lipid metabolism. Proteins placed by automatic annotation (unreviewed entries).

Other members. Genes: LSAA_7201 (A0A7R8H6J8)
